Isopentenyl diphosphate biosynthesis via mevalonate pathway in Nocardia gamkensis

Class: Isoprenoid biosynthesis. Proteins placed by automatic annotation (unreviewed entries).

Other members. Genes: mvk (HGB38_01825, A0A7X6KZC4), HGB38_01835 (A0A7X6KZF9)
